Proline degradation in Acetobacterium woodii DSM 1030

Genome GCF_000247605.1 (Clostridia); 1 of 2 orthologous groups present.

- AdhE, Succinate-semialdehyde dehydrogenase (COG1012; EC 1.2.1.16): AWO_RS03215 (WP_014355032.1, 883 aa), AWO_RS13270 (WP_014356934.1, 469 aa), AWO_RS17265 (WP_014357695.1, 455 aa)
  (1) succinate semialdehyde + NADP(+) + H2O = succinate + NADPH + 2 H(+). (2) succinate semialdehyde + NAD(+) + H2O = succinate + NADH + 2 H(+)
Not found in this genome: PutA (COG0506)
